A KEGG organism pathway
Organism: Streptomyces lydicus A02 (Prokaryotes > Bacteria > Actinomycetota > Streptomyces)
Derived from the reference map by orthology, which does not show that the pathway is active here.

Genes:
T261_5666: hypothetical protein [K08641; EC 3.4.13.22]
T261_07487: hypothetical protein [K08641; EC 3.4.13.22]
T261_7738: D-alanine--D-alanine ligase A [K01921; EC 6.3.2.4]
T261_2485: D-alanine--D-alanine ligase [K01921; EC 6.3.2.4]
T261_4708: Alanine racemase [K01775; EC 5.1.1.1]
T261_6084: UDP-N-acetylmuramoyl-tripeptide--D-alanyl-D-alanine ligase [K01929; EC 6.3.2.10]
T261_6085: Phospho-N-acetylmuramoyl-pentapeptide-transferase [K01000; EC 2.7.8.13]
T261_6088: UDP-N-acetylglucosamine--N-acetylmuramyl-(pentapeptide) pyrophosphoryl-undecaprenol N-acetylglucosamine transferase [K02563; EC 2.4.1.227]
T261_2653: UDP-N-acetylglucosamine--N-acetylmuramyl-(pentapeptide) pyrophosphoryl-undecaprenol N-acetylglucosamine transferase [K02563; EC 2.4.1.227]
T261_5910: hypothetical protein [K18353]

This pathway is Vancomycin resistance - Streptomyces lydicus A02.
KEGG pathway sld01502
Class: Human Diseases > Drug resistance: antimicrobial
